Acetyl-CoA biosynthesis in Cylindrospermum stagnale PCC 7417

Class: Metabolic intermediate biosynthesis. Proteins placed by automatic annotation (unreviewed entries).

Sub-pathway: acetyl-CoA from acetate
Step 1 of 2: acetate kinase (EC 2.7.2.1). Genes: ackA (Cylst_3356, K9WZ63)
  acetate + ATP = acetyl phosphate + ADP [RHEA:11352]
